One subsystem of EMBL GEMs Roseivivax halotolerans JCM 10271, a genome-scale metabolic model of Roseivivax halotolerans JCM 10271: 5 reactions and 6 genes.
The model file names no subsystems; reactions are grouped by the subsystem or pathway that their identifiers have in BiGG, VMH, KEGG or MetaCyc, so a group may be only a fragment of its pathway.

1. Glycerol-3-phosphate dehydrogenase (FAD), EC 1.1.99.5
   FAD + Glycerol 3-phosphate → Dihydroxyacetone phosphate + FADH2  (cytosol)
   Genes: WP_093013942.1

2. Gamma-hydroxybutyrate dehydrogenase (NADPH), EC 1.1.1.-, 1.1.1.
   H+ + NADPH + Succinic semialdehyde ⇌ Gamma-hydroxybutyrate + NADP+  (cytosol)
   Genes: WP_093013901.1

3. Inositol 2-dehydrogenase, EC 1.1.1.18
   Myo-Inositol + NAD+ → H+ + NADH + 2-Inosose  (cytosol)
   Genes: WP_093010400.1

4. 3-oxoacid CoA-transferase (Succinyl-CoA: acetoacetate), EC 2.8.3.5
   Acetoacetate + Succinyl-CoA → Acetoacetyl-CoA + Succinate  (cytosol)
   Genes: WP_093009505.1 or (WP_093009505.1 and WP_093009506.1)

5. Pyruvate,phosphate dikinase., EC 2.7.9.1
   ATP + Phosphate + Pyruvate → AMP + H+ + Phosphoenolpyruvate + Diphosphate  (cytosol)
   Genes: WP_093012767.1

Genes: WP_093013942.1, WP_093013901.1, WP_093010400.1, WP_093009505.1, WP_093009506.1, WP_093012767.1

Subsystem: Central Metabolism